S-adenosyl-L-methionine biosynthesis in Segatella hominis

Class: Amino-acid biosynthesis. Proteins placed by automatic annotation (unreviewed entries).

Sub-pathway: S-adenosyl-L-methionine from L-methionine
Step 1 of 1: methionine adenosyltransferase (EC 2.5.1.6). Genes: metK (EXN75_05690, A0A4Y8VQV1)
  L-methionine + ATP + H2O = S-adenosyl-L-methionine + phosphate + diphosphate [RHEA:21080]
